L-methionine biosynthesis via de novo pathway in Corynebacterium sphenisci DSM 44792

Class: Amino-acid biosynthesis. Proteins placed by automatic annotation (unreviewed entries).

Sub-pathway: L-homoserine from L-aspartate
Step 1 of 3: aspartate kinase (EC 2.7.2.4). Genes: CSPHI_00645 (A0A1L7CVK5)
  L-aspartate + ATP = 4-phospho-L-aspartate + ADP [RHEA:23776]
Step 2 of 3: aspartate-semialdehyde dehydrogenase (EC 1.2.1.11). Genes: asd (CSPHI_00650, A0A1L7CVF2)
  L-aspartate 4-semialdehyde + phosphate + NADP(+) = 4-phospho-L-aspartate + NADPH + H(+) [RHEA:24284]
Step 3 of 3: homoserine dehydrogenase (EC 1.1.1.3). Genes: CSPHI_04305 (A0A1L7CX62)
  L-homoserine + NAD(+) = L-aspartate 4-semialdehyde + NADH + H(+) [RHEA:15757]
  L-homoserine + NADP(+) = L-aspartate 4-semialdehyde + NADPH + H(+) [RHEA:15761]

Sub-pathway: L-methionine from L-homocysteine (MetE route)
Step 1 of 1: 5-methyltetrahydropteroyltriglutamate--homocysteine S-methyltransferase (EC 2.1.1.14). Genes: metE (CSPHI_08175, A0A1L7CYW3)
  5-methyltetrahydropteroyltri-L-glutamate + L-homocysteine = tetrahydropteroyltri-L-glutamate + L-methionine [RHEA:21196]

Sub-pathway: L-methionine from L-homocysteine (MetH route)
Step 1 of 1: methionine synthase (EC 2.1.1.13). Genes: CSPHI_06650 (A0A1L7CY23)
  (6S)-5-methyl-5,6,7,8-tetrahydrofolate + L-homocysteine = (6S)-5,6,7,8-tetrahydrofolate + L-methionine [RHEA:11172]

Sub-pathway: O-acetyl-L-homoserine from L-homoserine
Step 1 of 1: homoserine O-acetyltransferase (EC 2.3.1.31). Genes: metXA (CSPHI_02320, A0A1L7CW34)
  L-homoserine + acetyl-CoA = O-acetyl-L-homoserine + CoA [RHEA:13701]
